Hopanoid biosynthesis in Symmachiella dynata

Class: Secondary metabolite biosynthesis. Proteins placed by automatic annotation (unreviewed entries).

Other members. Genes: shc (Mal52_19580, A0A517ZLY6), sqhC (Mal52_49180, A0A517ZV94)
